# Aco023290 targets

Organism: Ananas comosus
Source: PlantRegMap
Method: promoter scan with the factor's binding motif, no further support

Genes with the motif in their promoter (159):
Aco014252, Aco000680, Aco026570, Aco014265, Aco029479, Aco007430, Aco010385, Aco011915, Aco009173, Aco027900, Aco003988, Aco012624, Aco004630, Aco006163, Aco020149, Aco014135, Aco007694, Aco008046, Aco013990, Aco013407, Aco012018, Aco003674, Aco006217, Aco013530, Aco021879,
Aco017899, Aco026402, Aco005350, Aco024723, Aco000436, Aco010841, Aco016773, Aco007343, Aco017688, Aco003192, Aco024141, Aco002505, Aco006993, Aco029867, Aco026191, Aco011032, Aco024111, Aco031126, Aco013519, Aco009458, Aco006063, Aco005038, Aco025565, Aco029404, Aco012045,
Aco031519, Aco014069, Aco004845, Aco028037, Aco030173, Aco003914, Aco018062, Aco030604, Aco009378, Aco030771, Aco001492, Aco019231, Aco012472, Aco027097, Aco022666, Aco007725, Aco017935, Aco026036, Aco008338, Aco014304, Aco027030, Aco011727, Aco019649, Aco011744, Aco003810,
Aco003660, Aco024706, Aco012531, Aco023981, Aco024544, Aco030176, Aco012880, Aco019315, Aco000524, Aco023982, Aco020406, Aco021706, Aco009319, Aco024871, Aco028861, Aco017167, Aco014301, Aco020789, Aco024714, Aco018996, Aco016650, Aco022661, Aco004710, Aco013840, Aco005890,
Aco002129, Aco026795, Aco017807, Aco003709, Aco022614, Aco014893, Aco003564, Aco029342, Aco030470, Aco008098, Aco029115, Aco019881, Aco004492, Aco006253, Aco013028, Aco002801, Aco003045, Aco020534, Aco017403, Aco007045, Aco015419, Aco018312, Aco001651, Aco009136, Aco029836,
Aco018671, Aco006477, Aco012266, Aco016642, Aco014579, Aco031723, Aco023563, Aco015705, Aco001470, Aco031117, Aco028141, Aco001256, Aco016134, Aco003473, Aco002409, Aco010149, Aco008168, Aco008186, Aco016959, Aco024365, Aco004632, Aco016696, Aco007602, Aco015980, Aco009632,
Aco011870, Aco003199, Aco020316, Aco026082, Aco003240, Aco007489, Aco018650, Aco010172, Aco009273
